Organism: Acer truncatum
Source: MapMan bin assignment (PLAZA 5.0)

UDP-N-acetylmuramic acid formation (3):
Atru.chr1.1698, Atru.chr2.2164, Atru.chr2.2165

UDP-N-acetylmuramic acid pentapeptide formation (5):
Atru.chr1.942, Atru.chr8.2358, Atru.chr1.360, Atru.chr9.2175, Atru.chr11.1247

GlcNAc:UDP-N-acetylmuramic acid pentapeptide-PP-undecaprenol formation (2):
Atru.chr10.1253, Atru.chr9.916

Cross-linking (1):
Atru.chr13.1404

MapMan bin: Cell cycle organisation > organelle division > plastid division > peptidoglycan system
Identifier: 13.6.1.8
Parent bin: Cell cycle organisation > organelle division > plastid division
Child terms with annotated genes: Cell cycle organisation > organelle division > plastid division > peptidoglycan system > UDP-N-acetylmuramic acid formation (3); Cell cycle organisation > organelle division > plastid division > peptidoglycan system > UDP-N-acetylmuramic acid pentapeptide formation (5); Cell cycle organisation > organelle division > plastid division > peptidoglycan system > GlcNAc:UDP-N-acetylmuramic acid pentapeptide-PP-undecaprenol formation (2); Cell cycle organisation > organelle division > plastid division > peptidoglycan system > peptidoglycan cross-linking (1)
